MapMan bin: RNA processing > organelle machinery > post-transcriptional gene expression regulation > plastidial mRNA processing factor (SOT5)
Species: Tarenaya hassleriana
Database: MapMan bin assignment (PLAZA 5.0)
Identifier: 16.11.5.10
Parent bin: RNA processing > organelle machinery > post-transcriptional gene expression regulation

Genes assigned to this bin (1):
- THA.LOC104812694
